# Protein translocation > nucleus > nucleocytoplasmic transport > nuclear pore complex (NPC) > outer ring > scaffold nucleoporin (SEH1)

Organism: Oryza sativa ssp. indica
Source: MapMan bin assignment (PLAZA 5.0)

Genes assigned to this bin (1):
- OsR498G0101558200.01

Identifier: 23.5.1.1.1.7
Parent bin: Protein translocation > nucleus > nucleocytoplasmic transport > nuclear pore complex (NPC) > outer ring
